5-phospho-alpha-D-ribose 1-diphosphate biosynthesis in Lentzea jiangxiensis

Class: Metabolic intermediate biosynthesis. Proteins placed by automatic annotation (unreviewed entries).

Sub-pathway: 5-phospho-alpha-D-ribose 1-diphosphate from D-ribose 5-phosphate (route I)
Step 1 of 1: ribose-phosphate diphosphokinase (EC 2.7.6.1). Genes: prs (SAMN05421507_107187, A0A1H0S1B2), prs (SAMN05421507_109249, A0A1H0TCV1)
  D-ribose 5-phosphate + ATP = 5-phospho-alpha-D-ribose 1-diphosphate + AMP + H(+) [RHEA:15609]
